Organism: Gossypium arboreum
Source: PlantGSEA

Genes (9):
Cotton_A_02371, Cotton_A_02454, Cotton_A_05538, Cotton_A_07019, Cotton_A_15652, Cotton_A_19278, Cotton_A_20332, Cotton_A_29955, Cotton_A_38950

Set: TRANSCRIPTION_REGULATOR_(PSEUDO_ARR-B)_Pseudo ARR-B
Pseudo ARR-B Transcription Regulator (Pseudo ARR-B)
